Homologous recombination - Halothermothrix orenii
KEGG pathway hor03440
Organism: Halothermothrix orenii (Prokaryotes > Bacteria > Clostridia > Halothermothrix)
Projected from a reference pathway through KEGG orthologs, so not all of it need apply to this organism.
Class: Genetic Information Processing > Replication and repair

Homologous recombination (HR) is essential for the accurate repair of DNA double-strand breaks (DSBs), potentially lethal lesions. HR takes place in the late S-G2 phase of the cell cycle and involves the generation of a single-stranded region of DNA, followed by strand invasion, formation of a Holliday junction, DNA synthesis using the intact strand as a template, branch migration and resolution. It is investigated that RecA/Rad51 family proteins play a central role. The breast cancer susceptibility protein Brca2 and the RecQ helicase BLM (Bloom syndrome mutated) are tumor suppressors that maintain genome integrity, at least in part, through HR.

Genes:
- Hore_12210: single-stranded-DNA-specific exonuclease RecJ [K07462; EC 3.1.-.-]
- Hore_23350: single-strand binding protein [K03111]
- Hore_00040: DNA replication and repair protein RecF [K03629]
- Hore_12480: DNA repair protein RecO [K03584]
- Hore_20770: recombination protein RecR [K06187]
- Hore_11890: recA protein [K03553]
- Hore_04860: DNA polymerase I [K02335; EC 2.7.7.7]
- Hore_12320: Holliday junction DNA helicase RuvA [K03550]
- Hore_12310: Holliday junction DNA helicase RuvB [K03551; EC 5.6.2.4]
- Hore_12330: crossover junction endodeoxyribonuclease RuvC [K01159; EC 3.1.21.10]
- Hore_10120: ATP-dependent DNA helicase RecG [K03655; EC 5.6.2.4]
- Hore_03140: DNA polymerase III catalytic subunit, DnaE type [K02337; EC 2.7.7.7]
- Hore_07800: DNA polymerase III, alpha subunit [K03763; EC 2.7.7.7]
- Hore_00020: DNA polymerase III, beta subunit [K02338; EC 2.7.7.7]
- Hore_20790: DNA polymerase III, subunits gamma and tau [K02343; EC 2.7.7.7]
- Hore_12890: DNA polymerase III, delta subunit [K02340; EC 2.7.7.7]
- Hore_20360: DNA polymerase III, delta prime subunit [K02341; EC 2.7.7.7]
- Hore_09880: primosomal protein N' [K04066; EC 5.6.2.4]
